Oxidative phosphorylation in Agromyces luteolus

Class: Energy metabolism. Proteins placed by automatic annotation (unreviewed entries).

Member: cytochrome-c oxidase (EC 7.1.1.9). Genes: ctaD (GLX25_00050, A0A7C9LWT6)
  4 Fe(II)-[cytochrome c] + O2 + 8 H(+)(in) = 4 Fe(III)-[cytochrome c] + 2 H2O + 4 H(+)(out) [RHEA:11436]
